MapMan bin: Protein modification > phosphorylation > protein serine/threonine phosphatase superfamily > PPP Fe-Zn-dependent phosphatase families > PP4-class phosphatase complex > regulatory component PP4R2L
Species: Calamus simplicifolius
Database: MapMan bin assignment (PLAZA 5.0)
Identifier: 18.4.25.1.3.2
Parent bin: Protein modification > phosphorylation > protein serine/threonine phosphatase superfamily > PPP Fe-Zn-dependent phosphatase families > PP4-class phosphatase complex

Genes assigned to this bin (1):
- CALSI_Maker00040802
